One subsystem of AGORA2 Intestinimonas butyriciproducens ERR1022450, a genome-scale metabolic model of Intestinimonas butyriciproducens ERR1022450, version 2.01: 3 reactions and 2 genes.
Reactions are grouped by the subsystem they have in other AGORA2 strains.

1. Oxaloacetate Decarboxylase, EC 1.1.1.38, 1.1.1.40, 4.1.1.-, 4.1.1.3
   H+ + Oxaloacetate => CO2 + Pyruvate  (cytoplasm)
   Genes: ERR1022450.contigs.RAST.CDS.146

2. Isocitrate:NADP+ Oxidoreductase (Decarboxylating) Ec:1.1.1.42
   Isocitrate + NADP+ <=> oxalatosuccinate(3-) + H+ + NADPH  (cytoplasm)
   Genes: ERR1022450.contigs.RAST.CDS.1695

3. Oxalosuccinate:NADP+ Oxidoreductase (Decarboxylating) Ec:1.1.1.42
   oxalatosuccinate(3-) + H+ => 2-Oxoglutarate + CO2  (cytoplasm)
   Genes: ERR1022450.contigs.RAST.CDS.1695

Subsystem: Unassigned